A KEGG organism pathway
Organism: Panthera uncia (snow leopard) (Eukaryotes > Animals > Mammals > Carnivora)
The steps and any description are KEGG's general ones. This genome's genes are matched to them by orthology.

Interactions and regulation (reference wiring, genes placed by orthology)
  Calcium cation activates TRPC1.
  Serotonin activates HTR2B/HTR2C/HTR2A.
  HTR2B/HTR2C/HTR2A activates GNAQ.
  GNAQ activates PLCB2 group (PLCB2, PLCB3, PLCB1, PLCB4).
  PLCB2 group activates D-myo-Inositol 1,4,5-trisphosphate.
  D-myo-Inositol 1,4,5-trisphosphate activates ITPR1/ITPR2/ITPR3.
  Serotonin activates HTR3A/125921132 [HTR3], HTR4/HTR6/HTR7, HTR1D group (HTR1D, HTR1F, HTR1A, HTR1B, HTR1E) and HTR5A/125911677 [HTR5].
  HTR2B/HTR2C/HTR2A activates CACNA1C/CACNA1F/CACNA1S.
  GNAQ activates PLA2G4E group (PLA2G4E, PLA2G4F, PLA2G4D, PLA2G4B, PLA2G4A, 125917875 [PLA2G4]).
  HTR5A/125911677 [HTR5] activates GNAI3 group (GNAI3, GNAI2, GNAI1, GNB1, GNB2, GNB4, GNB5, GNG2, GNG3, GNG4, GNG5, GNG7, GNG8, GNG10, GNG11, GNG12, GNG14, GNG13, GNGT1, GNGT2, 125915952 [GNAO], 125917979 [GNB3], 125917990 [GNB3], 125909421 [GNG3]).
  GNAI3 group activates PLCB2 group and KCNJ3 group (KCNJ3, KCNJ6, KCNJ9, KCNJ5).
  GNAI3 group inhibits CACNA1A and ADCY5.
  HTR1D group activates GNAI3 group.
  HTR4/HTR6/HTR7 activates GNAS/125917302 [GNAS]/125918189 [GNAS].
  GNAS/125917302 [GNAS]/125918189 [GNAS] activates ADCY5.
  Diacylglycerol activates PRKCA/PRKCB/PRKCG.
  Calcium cation activates PRKCA/PRKCB/PRKCG.
  PTGS1/PTGS2 indirectly inhibits ADCY5.
  PRKCA/PRKCB/PRKCG inhibits CASP3.
  Calcium cation indirectly activates HRAS/KRAS/NRAS and DUSP1.
  DUSP1 inhibits MAPK1/MAPK3 by dephosphorylation.
  MAPK1/MAPK3 activates PRKCA/PRKCB/PRKCG.
  HRAS/KRAS/NRAS activates ARAF/BRAF/RAF1.
  ARAF/BRAF/RAF1 activates MAP2K1.
  MAP2K1 activates MAPK1/MAPK3 by phosphorylation.
  RAPGEF3 activates 3',5'-Cyclic AMP.
  3',5'-Cyclic AMP activates PRKACB/PRKACA.

Genes
  MAOA (125931631): amine oxidase [flavin-containing] A [K00274; EC 1.4.3.4]
  MAOB (125931632): amine oxidase [flavin-containing] B [K00274; EC 1.4.3.4]
  125927078: polyunsaturated fatty acid lipoxygenase ALOX12 isoform X1 [K00458; EC 1.13.11.31]
  125926176: LOW QUALITY PROTEIN: polyunsaturated fatty acid (12S)/(13S)-lipoxygenase, epidermal-type-like [K00460; EC 1.13.11.33]
  ALOX5 (125933342): polyunsaturated fatty acid 5-lipoxygenase [K00461; EC 1.13.11.34]
  TPH1 (125913401): tryptophan 5-hydroxylase 1 [K00502; EC 1.14.16.4]
  TPH2 (125919350): tryptophan 5-hydroxylase 2 isoform X1 [K00502; EC 1.14.16.4]
  PTGS1 (125921014): prostaglandin G/H synthase 1 isoform X1 [K00509; EC 1.14.99.1]
  DDC (125929774): aromatic-L-amino-acid decarboxylase [K01593; EC 4.1.1.28, 4.1.1.105]
  CASP3 (125923904): caspase-3 isoform X1 [K02187; EC 3.4.22.56]
  PRKCA (125927372): protein kinase C alpha type [K02677; EC 2.7.11.13]
  HRAS (125937753): GTPase HRas isoform X1 [K02833]
  HTR1D (125912981): 5-hydroxytryptamine receptor 1 [K04153]
  HTR1F (125920839): 5-hydroxytryptamine receptor 1 [K04153]
  HTR1A (125935675): 5-hydroxytryptamine receptor 1 [K04153]
  HTR1B (125938641): 5-hydroxytryptamine receptor 1 [K04153]
  HTR1E (125938679): 5-hydroxytryptamine receptor 1 [K04153]
  HTR2B (125911088): 5-hydroxytryptamine receptor 2 [K04157]
  HTR2C (125931918): 5-hydroxytryptamine receptor 2 [K04157]
  HTR2A (125933784): 5-hydroxytryptamine receptor 2 [K04157]
  HTR4 (125934581): 5-hydroxytryptamine receptor 4 [K04160]
  125911677: 5-hydroxytryptamine receptor 5 [K04161]
  HTR5A (125931026): 5-hydroxytryptamine receptor 5 [K04161]
  HTR6 (125913030): 5-hydroxytryptamine receptor 6 [K04162]
  HTR7 (125932807): 5-hydroxytryptamine receptor 7 [K04163]
  CACNA1A (125928736): voltage-dependent calcium channel P/Q type alpha-1A [K04344]
  PRKACB (125912461): cAMP-dependent protein kinase catalytic subunit beta isoform X1 [K04345; EC 2.7.11.11]
  PRKACA (125929088): cAMP-dependent protein kinase catalytic subunit alpha isoform X1 [K04345; EC 2.7.11.11]
  GNG12 (125912522): guanine nucleotide-binding protein G(I)/G(S)/G(O) subunit gamma-12 [K04347]
  GNG14 (125929030): putative guanine nucleotide-binding protein G(I)/G(S)/G(O) subunit gamma-14 [K04347]
  BRAF (125930477): serine/threonine-protein kinase B-raf [K04365; EC 2.7.11.1]
  RAF1 (125930728): RAF proto-oncogene serine/threonine-protein kinase isoform X1 [K04366; EC 2.7.11.1]
  MAP2K1 (125910082): dual specificity mitogen-activated protein kinase kinase 1 [K04368; EC 2.7.12.2]
  MAPK1 (125914884): mitogen-activated protein kinase 1 isoform X1 [K04371; EC 2.7.11.24]
  MAPK3 (125928028): mitogen-activated protein kinase 3 isoform X1 [K04371; EC 2.7.11.24]
  APP (125921721): amyloid-beta precursor protein isoform X1 [K04520]
  125915952: uncharacterized protein LOC125915952 isoform X1 [K04534]
  GNB1 (125913218): guanine nucleotide-binding protein G(I)/G(S)/G(T) subunit beta-1 [K04536]
  GNB2 (125928229): guanine nucleotide-binding protein G(I)/G(S)/G(T) subunit beta-2 [K04537]
  GNB4 (125921860): guanine nucleotide-binding protein subunit beta-4 [K04538]
  GNB5 (125910003): guanine nucleotide-binding protein subunit beta-5 [K04539]
  125909421: guanine nucleotide-binding protein G(I)/G(S)/G(O) subunit gamma-3 [K04540]
  GNG3 (125932224): guanine nucleotide-binding protein G(I)/G(S)/G(O) subunit gamma-3 [K04540]
  GNG4 (125932581): guanine nucleotide-binding protein G(I)/G(S)/G(O) subunit gamma-4 [K04541]
  GNG5 (125912456): guanine nucleotide-binding protein G(I)/G(S)/G(O) subunit gamma-5 [K04542]
  GNG7 (125930530): guanine nucleotide-binding protein G(I)/G(S)/G(O) subunit gamma-7 [K04543]
  GNG8 (125915333): guanine nucleotide-binding protein G(I)/G(S)/G(O) subunit gamma-8 [K04544]
  GNG10 (125927025): guanine nucleotide-binding protein G(I)/G(S)/G(O) subunit gamma-10 [K04545]
  GNG11 (125929909): guanine nucleotide-binding protein G(I)/G(S)/G(O) subunit gamma-11 [K04546]
  GNG13 (125928420): guanine nucleotide-binding protein G(I)/G(S)/G(O) subunit gamma-13 [K04547]
  GNGT1 (125929908): guanine nucleotide-binding protein G(T) subunit gamma-T1 [K04548]
  GNGT2 (125926444): guanine nucleotide-binding protein G(I)/G(S)/G(O) subunit gamma-T2 [K04549]
  GNAI3 (125912291): guanine nucleotide-binding protein G(i) subunit alpha-3 [K04630]
  GNAI2 (125929389): guanine nucleotide-binding protein G(i) subunit alpha-2 [K04630]
  GNAI1 (125929845): guanine nucleotide-binding protein G(i) subunit alpha-1 [K04630]
  125917302: neuroendocrine secretory protein 55 [K04632]
  125918189: neuroendocrine secretory protein 55 [K04632]
  GNAS (125936451): guanine nucleotide-binding protein G(s) subunit alpha isoforms XLas isoform X1 [K04632]
  GNAQ (125925154): guanine nucleotide-binding protein G(q) subunit alpha isoform X1 [K04634]
  HTR3A (125909611): 5-hydroxytryptamine receptor 3A [K04819]
  125921132: 5-hydroxytryptamine receptor 3E-like [K04819]
  CACNA1C (125920056): voltage-dependent calcium channel L type alpha-1C [K04850]
  CACNA1F (125931680): voltage-dependent calcium channel L type alpha-1F [K04853]
  CACNA1S (125925380): voltage-dependent calcium channel L type alpha-1S [K04857]
  KCND2 (125930086): potassium voltage-gated channel Shal-related subfamily D member 2 [K04892]
  KCNN2 (125935122): small conductance calcium-activated potassium channel protein 2 [K04943]
  ITPR1 (125929585): inositol 1,4,5-trisphosphate receptor type 1 isoform X1 [K04958]
  ITPR2 (125920161): inositol 1,4,5-triphosphate receptor type 2 [K04959]
  ITPR3 (125938355): inositol 1,4,5-trisphosphate receptor type 3 [K04960]
  TRPC1 (125921265): transient receptor potential cation channel subfamily C member 1 [K04964]
  KCNJ3 (125911615): potassium inwardly-rectifying channel subfamily J member 3 [K04997]
  KCNJ5 (125938976): potassium inwardly-rectifying channel subfamily J member 5 [K04999]
  KCNJ6 (125920733): potassium inwardly-rectifying channel subfamily J member 6 [K05000]
  KCNJ9 (125925612): potassium inwardly-rectifying channel subfamily J member 9 [K05002]
  SLC6A4 (125927525): solute carrier family 6 (neurotransmitter transporter, serotonin) member 4 [K05037]
  PLCB2 (125909840): 1-phosphatidylinositol 4,5-bisphosphate phosphodiesterase beta-2 isoform X1 [K05858; EC 3.1.4.11]
  PLCB3 (125931611): 1-phosphatidylinositol 4,5-bisphosphate phosphodiesterase beta-3 isoform X1 [K05858; EC 3.1.4.11]
  PLCB1 (125935985): 1-phosphatidylinositol 4,5-bisphosphate phosphodiesterase beta-1 [K05858; EC 3.1.4.11]
  PLCB4 (125936809): 1-phosphatidylinositol 4,5-bisphosphate phosphodiesterase beta-4 isoform X1 [K05858; EC 3.1.4.11]
  125932819: cytochrome P450 2C21 [K07413; EC 1.14.14.1]
  125933400: cytochrome P450 2C41-like [K07413; EC 1.14.14.1]
  125920374: cytochrome P450 2D15 [K07414; EC 1.14.14.1]
  125912544: cytochrome P450 2J2 [K07418; EC 1.14.14.1, 1.14.14.73, 1.14.14.74, 1.14.14.75]
  125912636: cytochrome P450 4X1 [K07428; EC 1.14.14.1]
  125917979: guanine nucleotide-binding protein G(I)/G(S)/G(T) subunit beta-3 [K07825]
  125917990: guanine nucleotide-binding protein G(I)/G(S)/G(T) subunit beta-3 [K07825]
  GNG2 (125909505): guanine nucleotide-binding protein G(I)/G(S)/G(O) subunit gamma-2 [K07826]
  KRAS (125918906): GTPase KRas isoform X1 [K07827]
  NRAS (125912218): GTPase NRas [K07828]
  RAPGEF3 (125919002): Rap guanine nucleotide exchange factor 3 [K08014]
  ALOX15B (125927013): LOW QUALITY PROTEIN: polyunsaturated fatty acid lipoxygenase ALOX15B [K08022; EC 1.13.11.33, 1.13.11.-]
  ADCY5 (125921018): adenylate cyclase type 5 [K08045; EC 4.6.1.1]
  SLC18A1 (125923846): MFS transporter, DHA1 family, solute carrier family 18 (vesicular amine transporter), member A1/2 [K08155]
  SLC18A2 (125933454): MFS transporter, DHA1 family, solute carrier family 18 (vesicular amine transporter), member A1/2 [K08155]
  ARAF (125931647): serine/threonine-protein kinase A-Raf [K08845; EC 2.7.11.1]
  PTGS2 (125925212): prostaglandin G/H synthase 2 [K11987; EC 1.14.99.1]
  PLA2G4E (125909900): cytosolic phospholipase A2 epsilon isoform X1 [K16342; EC 3.1.1.4]
  PLA2G4F (125909902): cytosolic phospholipase A2 zeta [K16342; EC 3.1.1.4]
  PLA2G4D (125910372): cytosolic phospholipase A2 delta [K16342; EC 3.1.1.4]
  125917875: cytosolic phospholipase A2 beta-like [K16342; EC 3.1.1.4]
  PLA2G4B (125917879): LOW QUALITY PROTEIN: cytosolic phospholipase A2 beta [K16342; EC 3.1.1.4]
  PLA2G4A (125925204): cytosolic phospholipase A2 isoform X1 [K16342; EC 3.1.1.4]
  PRKCB (125927972): protein kinase C beta type isoform X1 [K19662; EC 2.7.11.13]
  PRKCG (125915497): protein kinase C gamma type isoform X1 [K19663; EC 2.7.11.13]
  DUSP1 (125934994): dual specificity protein phosphatase 1 [K21278; EC 3.1.3.16, 3.1.3.48]

Name of this pathway: Serotonergic synapse - Panthera uncia (snow leopard)
KEGG pathway puc04726
Class: Organismal Systems > Nervous system
